EMBL GEMs Bacillus beveridgei MLTeJB: Purine and Pyrimidine Biosynthesis
Organism: Bacillus beveridgei MLTeJB
17 reactions and 18 genes.
The model file names no subsystems; reactions are grouped by the subsystem or pathway that their identifiers have in BiGG, VMH, KEGG or MetaCyc, so a group may be only a fragment of its pathway.

- L-Aspartate + GTP + IMP → N6-(1,2-Dicarboxyethyl)-AMP + GDP + 2 H+ + Phosphate in the cytosol. Adenylosuccinate synthase (EC 6.3.4.4), encoded by WP_069363605.1.
- N6-(1,2-Dicarboxyethyl)-AMP ⇌ AMP + Fumarate in the cytosol. Adenylsuccinate lyase (EC 4.3.2.2), encoded by WP_069365891.1.
- (S)-2-[5-Amino-1-(5-phospho-D-ribosyl)imidazole-4-carboxamido]succinate ⇌ 5-Amino-1-(5-Phospho-D-ribosyl)imidazole-4-carboxamide + Fumarate in the cytosol. Adenylosuccinate lyase (EC 4.3.2.2), encoded by WP_069365891.1.
- 10-Formyltetrahydrofolate + 5-Amino-1-(5-Phospho-D-ribosyl)imidazole-4-carboxamide ⇌ 5-Formamido-1-(5-phospho-D-ribosyl)imidazole-4-carboxamide + 5,6,7,8-Tetrahydrofolate in the cytosol. Phosphoribosylaminoimidazolecarboxamide formyltransferase (EC 2.1.2.3), encoded by WP_069365884.1.
- 10-Formyltetrahydrofolate + N1-(5-Phospho-D-ribosyl)glycinamide ⇌ N2-Formyl-N1-(5-phospho-D-ribosyl)glycinamide + H+ + 5,6,7,8-Tetrahydrofolate in the cytosol. Phosphoribosylglycinamide formyltransferase (EC 2.1.2.2), encoded by WP_069366748.1.
- L-Aspartate + Carbamoyl phosphate → N-Carbamoyl-L-aspartate + H+ + Phosphate in the cytosol. Aspartate carbamoyltransferase (EC 2.1.3.2), encoded by WP_069365258.1.
- (S)-Dihydroorotate + H2O ⇌ N-Carbamoyl-L-aspartate + H+ in the cytosol. Dihydroorotase (EC 3.5.2.3), encoded by WP_069365257.1.
- ATP + L-Glutamine + H2O + UTP → ADP + CTP + L-Glutamate + 2 H+ + Phosphate in the cytosol. CTP synthase (glutamine) (EC 6.3.4.2), encoded by WP_069366547.1.
- (S)-Dihydroorotate + O2 → Hydrogen peroxide + Orotate in the cytosol. Dihydoorotic acid dehydrogenase  irreversible (EC 1.3.99.11), encoded by WP_069365254.1 and WP_069366688.1.
- Orotidine 5'-phosphate + Diphosphate ⇌ Orotate + 5-Phospho-alpha-D-ribose 1-diphosphate in the cytosol. Orotate phosphoribosyltransferase (EC 2.4.2.10), encoded by WP_069365252.1.
- L-Glutamine + H2O + 5-Phospho-alpha-D-ribose 1-diphosphate → L-Glutamate + Diphosphate + 5-Phospho-beta-D-ribosylamine in the cytosol. Glutamine phosphoribosyldiphosphate amidotransferase (EC 2.4.2.14), encoded by WP_069365886.1.
- ATP + Glycine + 5-Phospho-beta-D-ribosylamine ⇌ ADP + N1-(5-Phospho-D-ribosyl)glycinamide + H+ + Phosphate in the cytosol. Phosphoribosylglycinamide synthase (EC 6.3.4.13), encoded by WP_069365883.1.
- H2O + IMP + NAD+ → H+ + NADH + Xanthosine 5'-phosphate in the cytosol. IMP dehydrogenase (EC 1.1.1.205), encoded by WP_069365882.1 or WP_069366523.1.
- ATP + L-Glutamine + H2O + Xanthosine 5'-phosphate → AMP + L-Glutamate + GMP + 2 H+ + Diphosphate in the cytosol. GMP synthase (EC 6.3.5.2), encoded by WP_069365903.1.
- DATP + GMP ⇌ DADP + GDP in the cytosol. Guanylate kinase  GMPdATP (EC 2.7.4.8), encoded by WP_069365247.1.
- H+ + Orotidine 5'-phosphate → CO2 + UMP in the cytosol. Orotidine-5'-phosphate decarboxylase (EC 4.1.1.23), encoded by WP_069365253.1.
- 5-amino-1-(5-phospho-D-ribosyl)imidazole-4-carboxylate + L-Aspartate + ATP → (S)-2-[5-Amino-1-(5-phospho-D-ribosyl)imidazole-4-carboxamido]succinate + ADP + H+ + Phosphate in the cytosol. Phosphoribosylaminoimidazolesuccinocarboxamide synthase (EC 6.3.2.6), encoded by WP_069365890.1.